Organism: Phaseolus vulgaris
Source: PlantRegMap
Method: promoter motif matches that lie in conserved elements or pass the FunTFBS conservation filter

Targets with a functional binding site (FunTFBS) (188):
Phvul.001G009900, Phvul.001G015500, Phvul.001G019600, Phvul.001G033600, Phvul.001G034100, Phvul.001G086100, Phvul.001G086200, Phvul.001G101100, Phvul.001G112200, Phvul.001G123400, Phvul.001G129500, Phvul.001G137700, Phvul.001G149500, Phvul.001G154500, Phvul.001G157600, Phvul.001G160200, Phvul.001G161900, Phvul.001G165300, Phvul.001G166900, Phvul.001G172400, Phvul.001G188800, Phvul.001G196100, Phvul.001G216600, Phvul.001G220900, Phvul.001G241400,
Phvul.001G242500, Phvul.002G015200, Phvul.002G028800, Phvul.002G036000, Phvul.002G058700, Phvul.002G084900, Phvul.002G088200, Phvul.002G110500, Phvul.002G115200, Phvul.002G117000, Phvul.002G126400, Phvul.002G154000, Phvul.002G160400, Phvul.002G176300, Phvul.002G178300, Phvul.002G203900, Phvul.002G208900, Phvul.002G215700, Phvul.002G245400, Phvul.002G253900, Phvul.002G268200, Phvul.002G269900, Phvul.002G270000, Phvul.002G278000, Phvul.002G281600,
Phvul.002G293700, Phvul.002G298400, Phvul.002G299100, Phvul.002G304800, Phvul.002G315000, Phvul.002G318700, Phvul.002G326200, Phvul.003G017800, Phvul.003G021600, Phvul.003G025900, Phvul.003G047700, Phvul.003G056400, Phvul.003G060500, Phvul.003G060600, Phvul.003G095200, Phvul.003G116300, Phvul.003G121900, Phvul.003G147600, Phvul.003G147700, Phvul.003G187000, Phvul.003G200600, Phvul.003G248500, Phvul.003G257700, Phvul.003G265800, Phvul.003G282700,
Phvul.003G284300, Phvul.004G002000, Phvul.004G038000, Phvul.004G055200, Phvul.004G071200, Phvul.004G102200, Phvul.004G141400, Phvul.004G147800, Phvul.004G171900, Phvul.005G017000, Phvul.005G024000, Phvul.005G036000, Phvul.005G038900, Phvul.005G042800, Phvul.005G054400, Phvul.005G120700, Phvul.005G138100, Phvul.005G145600, Phvul.005G148100, Phvul.005G156400, Phvul.005G168300, Phvul.005G173400, Phvul.005G184200, Phvul.006G025000, Phvul.006G033600,
Phvul.006G034100, Phvul.006G047600, Phvul.006G105700, Phvul.006G119400, Phvul.006G135700, Phvul.006G146100, Phvul.006G146700, Phvul.006G161100, Phvul.006G183100, Phvul.006G192100, Phvul.006G200700, Phvul.007G007900, Phvul.007G012300, Phvul.007G026400, Phvul.007G034400, Phvul.007G094300, Phvul.007G105600, Phvul.007G152600, Phvul.007G153800, Phvul.007G169300, Phvul.007G179700, Phvul.007G180200, Phvul.007G184400, Phvul.007G280300, Phvul.008G007800,
Phvul.008G008700, Phvul.008G018100, Phvul.008G038900, Phvul.008G049800, Phvul.008G056200, Phvul.008G062000, Phvul.008G075000, Phvul.008G084100, Phvul.008G094100, Phvul.008G102000, Phvul.008G107400, Phvul.008G116600, Phvul.008G148400, Phvul.008G177000, Phvul.008G190700, Phvul.008G222500, Phvul.008G230600, Phvul.008G240100, Phvul.008G255300, Phvul.008G273200, Phvul.009G005300, Phvul.009G016100, Phvul.009G025200, Phvul.009G028900, Phvul.009G092600,
Phvul.009G093600, Phvul.009G100900, Phvul.009G104100, Phvul.009G122700, Phvul.009G146200, Phvul.009G157500, Phvul.009G184300, Phvul.009G185100, Phvul.009G203000, Phvul.009G203100, Phvul.009G215700, Phvul.009G216800, Phvul.009G239100, Phvul.009G248100, Phvul.009G252200, Phvul.009G254200, Phvul.009G261300, Phvul.010G064200, Phvul.010G111200, Phvul.010G112500, Phvul.010G156700, Phvul.011G006000, Phvul.011G012400, Phvul.011G026700, Phvul.011G027200,
Phvul.011G042800, Phvul.011G062500, Phvul.011G087300, Phvul.011G100600, Phvul.011G114000, Phvul.011G121500, Phvul.011G122100, Phvul.011G129300, Phvul.011G171800, Phvul.011G177600, Phvul.011G210500, Phvul.011G211500, Phvul.011G214700

Targets with a motif in a conserved element (444):
Phvul.001G000500 Phvul.001G001500 Phvul.001G009800 Phvul.001G010100 Phvul.001G018000 Phvul.001G022200 Phvul.001G022300 Phvul.001G025000 Phvul.001G044500 Phvul.001G047200 Phvul.001G053400 Phvul.001G058800 Phvul.001G064800 Phvul.001G067600 Phvul.001G075300 Phvul.001G080900 Phvul.001G083300 Phvul.001G090100 Phvul.001G094000 Phvul.001G094800 Phvul.001G094900 Phvul.001G100200 Phvul.001G106800 Phvul.001G108000 Phvul.001G119500
Phvul.001G124100 Phvul.001G125800 Phvul.001G131200 Phvul.001G137100 Phvul.001G140200 Phvul.001G143000 Phvul.001G152300 Phvul.001G155700 Phvul.001G158000 Phvul.001G161500 Phvul.001G166600 Phvul.001G168100 Phvul.001G170400 Phvul.001G171100 Phvul.001G176000 Phvul.001G186400 Phvul.001G190400 Phvul.001G192900 Phvul.001G195100 Phvul.001G197900 Phvul.001G210000 Phvul.001G212200 Phvul.001G216400 Phvul.001G216700 Phvul.001G218700
Phvul.001G236800 Phvul.001G244600 Phvul.001G250300 Phvul.001G253500 Phvul.001G262100 Phvul.001G264100 Phvul.001G266100 Phvul.002G004400 Phvul.002G009700 Phvul.002G011200 Phvul.002G014400 Phvul.002G018100 Phvul.002G019500 Phvul.002G019700 Phvul.002G027300 Phvul.002G028900 Phvul.002G033900 Phvul.002G034000 Phvul.002G036700 Phvul.002G049900 Phvul.002G055400 Phvul.002G057300 Phvul.002G062600 Phvul.002G066900 Phvul.002G069900
Phvul.002G076600 Phvul.002G085900 Phvul.002G088000 Phvul.002G101200 Phvul.002G122800 Phvul.002G123900 Phvul.002G125100 Phvul.002G146500 Phvul.002G147300 Phvul.002G161900 Phvul.002G167100 Phvul.002G175000 Phvul.002G186600 Phvul.002G203000 Phvul.002G207900 Phvul.002G209200 Phvul.002G216100 Phvul.002G222100 Phvul.002G223900 Phvul.002G236500 Phvul.002G238600 Phvul.002G240200 Phvul.002G240700 Phvul.002G241200 Phvul.002G247000
Phvul.002G254500 Phvul.002G258000 Phvul.002G270700 Phvul.002G275000 Phvul.002G276200 Phvul.002G277600 Phvul.002G280500 Phvul.002G282200 Phvul.002G283800 Phvul.002G299800 Phvul.002G302600 Phvul.002G304600 Phvul.002G308200 Phvul.002G311100 Phvul.002G315700 Phvul.002G317800 Phvul.002G320400 Phvul.002G322800 Phvul.002G331200 Phvul.002G332400 Phvul.003G004800 Phvul.003G008100 Phvul.003G026000 Phvul.003G028000 Phvul.003G030900
Phvul.003G037500 Phvul.003G042000 Phvul.003G043300 Phvul.003G046500 Phvul.003G065200 Phvul.003G065900 Phvul.003G082400 Phvul.003G085700 Phvul.003G089800 Phvul.003G099000 Phvul.003G102800 Phvul.003G115800 Phvul.003G119100 Phvul.003G129200 Phvul.003G130500 Phvul.003G135100 Phvul.003G137800 Phvul.003G138500 Phvul.003G139700 Phvul.003G141800 Phvul.003G155500 Phvul.003G161200 Phvul.003G164100 Phvul.003G177100 Phvul.003G180300
Phvul.003G196000 Phvul.003G216200 Phvul.003G216800 Phvul.003G221700 Phvul.003G233700 Phvul.003G233800 Phvul.003G237800 Phvul.003G255700 Phvul.003G268000 Phvul.003G282800 Phvul.003G291700 Phvul.003G293600 Phvul.004G007300 Phvul.004G032000 Phvul.004G067900 Phvul.004G082600 Phvul.004G082700 Phvul.004G092700 Phvul.004G092900 Phvul.004G093200 Phvul.004G096800 Phvul.004G097800 Phvul.004G108100 Phvul.004G108900 Phvul.004G110200
Phvul.004G122500 Phvul.004G131500 Phvul.004G131600 Phvul.004G135500 Phvul.004G156300 Phvul.004G163300 Phvul.004G174100 Phvul.004G174800 Phvul.004G176000 Phvul.005G008600 Phvul.005G017100 Phvul.005G020100 Phvul.005G021200 Phvul.005G021500 Phvul.005G022100 Phvul.005G022900 Phvul.005G029800 Phvul.005G035200 Phvul.005G043300 Phvul.005G054300 Phvul.005G057600 Phvul.005G061700 Phvul.005G066600 Phvul.005G088500 Phvul.005G107100
Phvul.005G117500 Phvul.005G119100 Phvul.005G137800 Phvul.005G142900 Phvul.005G165300 Phvul.005G169600 Phvul.005G170000 Phvul.005G176600 Phvul.006G006600 Phvul.006G007400 Phvul.006G013700 Phvul.006G030200 Phvul.006G030300 Phvul.006G035400 Phvul.006G040300 Phvul.006G040400 Phvul.006G042700 Phvul.006G045900 Phvul.006G048400 Phvul.006G057000 Phvul.006G059600 Phvul.006G069300 Phvul.006G070000 Phvul.006G074500 Phvul.006G076200
Phvul.006G084000 Phvul.006G087700 Phvul.006G096800 Phvul.006G101400 Phvul.006G104800 Phvul.006G120400 Phvul.006G121600 Phvul.006G133700 Phvul.006G138200 Phvul.006G139800 Phvul.006G157500 Phvul.006G158200 Phvul.006G160000 Phvul.006G167500 Phvul.006G170000 Phvul.006G180400 Phvul.006G181300 Phvul.006G182900 Phvul.006G183200 Phvul.006G183300 Phvul.006G199500 Phvul.006G210700 Phvul.006G221300 Phvul.007G002300 Phvul.007G008200
Phvul.007G012000 Phvul.007G014100 Phvul.007G014700 Phvul.007G016500 Phvul.007G025400 Phvul.007G031800 Phvul.007G035000 Phvul.007G035100 Phvul.007G036100 Phvul.007G037300 Phvul.007G038600 Phvul.007G041900 Phvul.007G043200 Phvul.007G047800 Phvul.007G054300 Phvul.007G055300 Phvul.007G065000 Phvul.007G066500 Phvul.007G078800 Phvul.007G084500 Phvul.007G091400 Phvul.007G091600 Phvul.007G101000 Phvul.007G107100 Phvul.007G109700
Phvul.007G115600 Phvul.007G128100 Phvul.007G135700 Phvul.007G146700 Phvul.007G162900 Phvul.007G163200 Phvul.007G186600 Phvul.007G189900 Phvul.007G191000 Phvul.007G199300 Phvul.007G210500 Phvul.007G211300 Phvul.007G215400 Phvul.007G215800 Phvul.007G219200 Phvul.007G224200 Phvul.007G240100 Phvul.007G252400 Phvul.007G272900 Phvul.007G277300 Phvul.007G279800 Phvul.008G013800 Phvul.008G016000 Phvul.008G027800 Phvul.008G034800
Phvul.008G043000 Phvul.008G046700 Phvul.008G051200 Phvul.008G054500 Phvul.008G056600 Phvul.008G061000 Phvul.008G070300 Phvul.008G070400 Phvul.008G076900 Phvul.008G084400 Phvul.008G084500 Phvul.008G094300 Phvul.008G095600 Phvul.008G098900 Phvul.008G107800 Phvul.008G112500 Phvul.008G113900 Phvul.008G125700 Phvul.008G137500 Phvul.008G172700 Phvul.008G179300 Phvul.008G185600 Phvul.008G186400 Phvul.008G186500 Phvul.008G189900
Phvul.008G211300 Phvul.008G219100 Phvul.008G222400 Phvul.008G225900 Phvul.008G231200 Phvul.008G232200 Phvul.008G232400 Phvul.008G248800 Phvul.008G255700 Phvul.008G258300 Phvul.008G278600 Phvul.008G289800 Phvul.008G290000 Phvul.008G290100 Phvul.009G021000 Phvul.009G021700 Phvul.009G032900 Phvul.009G034300 Phvul.009G035100 Phvul.009G040500 Phvul.009G042900 Phvul.009G045300 Phvul.009G054200 Phvul.009G055500 Phvul.009G058500
Phvul.009G063200 Phvul.009G069400 Phvul.009G075200 Phvul.009G077000 Phvul.009G084400 Phvul.009G090200 Phvul.009G093800 Phvul.009G094200 Phvul.009G112800 Phvul.009G113700 Phvul.009G116100 Phvul.009G121300 Phvul.009G130500 Phvul.009G143400 Phvul.009G144000 Phvul.009G144200 Phvul.009G154300 Phvul.009G158100 Phvul.009G163000 Phvul.009G166100 Phvul.009G168000 Phvul.009G194400 Phvul.009G201400 Phvul.009G204500 Phvul.009G213200
Phvul.009G229500 Phvul.009G233900 Phvul.009G240900 Phvul.009G246100 Phvul.009G249500 Phvul.009G252500 Phvul.009G253400 Phvul.009G258000 Phvul.010G002900 Phvul.010G004500 Phvul.010G039400 Phvul.010G041800 Phvul.010G053600 Phvul.010G064600 Phvul.010G075600 Phvul.010G086600 Phvul.010G094600 Phvul.010G095800 Phvul.010G108400 Phvul.010G117100 Phvul.010G133600 Phvul.010G140500 Phvul.010G141900 Phvul.010G157300 Phvul.010G158800
Phvul.011G003900 Phvul.011G009900 Phvul.011G013900 Phvul.011G023700 Phvul.011G024300 Phvul.011G025400 Phvul.011G029500 Phvul.011G029700 Phvul.011G034800 Phvul.011G039000 Phvul.011G039900 Phvul.011G045600 Phvul.011G056700 Phvul.011G056800 Phvul.011G056900 Phvul.011G062200 Phvul.011G064200 Phvul.011G064500 Phvul.011G065100 Phvul.011G065600 Phvul.011G071100 Phvul.011G071500 Phvul.011G076800 Phvul.011G092800 Phvul.011G092900
Phvul.011G120600 Phvul.011G120900 Phvul.011G124500 Phvul.011G124800 Phvul.011G125400 Phvul.011G126600 Phvul.011G147300 Phvul.011G150500 Phvul.011G150600 Phvul.011G169000 Phvul.011G171100 Phvul.011G172900 Phvul.011G174000 Phvul.011G182100 Phvul.011G210200 Phvul.011G211400 Phvul.011G214500 Phvul.011G216100 Phvul.011G216700

Regulon: Phvul.002G056800 targets
